Glutamine biosynthesis in Aestuariibaculum lutulentum L182

Genome GCF_032926325.1 (Bacteroidota); 6 of 6 orthologous groups present.

- GdhA, Glutamate dehydrogenase (COG0334; EC 1.4.1.2;EC 1.4.1.4): R1X58_RS03265 (WP_240571920.1, 408 aa), R1X58_RS05120 (WP_240572283.1, 447 aa)
- GlnA, Glutamine synthetase (COG0174; EC 6.3.1.2): R1X58_RS00700 (WP_240571205.1, 340 aa)
- GltB1, Glutamate synthase domain 1 (COG0067; EC 1.4.1.13): R1X58_RS07140 (WP_240575099.1, 1504 aa)
- GltB2, Glutamate synthase domain 2 (COG0069; EC 1.4.1.13): R1X58_RS07140 (WP_240575099.1, 1504 aa), R1X58_RS11750 (WP_240572933.1, 515 aa)
- GltB3, Glutamate synthase domain 3 (COG0070; EC 1.4.1.13): R1X58_RS07140 (WP_240575099.1, 1504 aa)
- GltD, NADPH-dependent glutamate synthase small chain (COG0493; EC 1.4.1.13): R1X58_RS07135 (WP_240575097.1, 487 aa)
